# 676747156 targets

Organism: Sisymbrium irio
Source: PlantRegMap
Method: promoter scan with the factor's binding motif, no further support

Genes with the motif in their promoter (409):
676695632, 676696340, 676697336, 676697338, 676697424, 676698900, 676699384, 676700438, 676700464, 676701058, 676701060, 676701270, 676701524, 676701656, 676701770, 676702232, 676702476, 676702972, 676703210, 676703770, 676704150, 676704302, 676704338, 676704556, 676704732,
676705032, 676705596, 676705778, 676706224, 676706450, 676706964, 676706980, 676707256, 676707364, 676707730, 676707814, 676707818, 676708280, 676708286, 676708348, 676708350, 676708954, 676709008, 676709068, 676709442, 676709476, 676709482, 676709740, 676709946, 676710054,
676710058, 676710082, 676710086, 676710198, 676710480, 676710700, 676711022, 676711042, 676711184, 676711938, 676712018, 676712458, 676712926, 676713028, 676713070, 676713414, 676713654, 676713826, 676713910, 676713912, 676713932, 676714480, 676714610, 676714638, 676715082,
676715194, 676715312, 676715314, 676715474, 676715488, 676715490, 676715646, 676716510, 676716916, 676717296, 676717506, 676717842, 676718424, 676718682, 676718750, 676718880, 676719104, 676719336, 676719364, 676719914, 676720036, 676720208, 676720344, 676721398, 676721578,
676721840, 676723466, 676723468, 676723530, 676723964, 676723994, 676724720, 676724998, 676725638, 676725764, 676726388, 676726990, 676726992, 676727344, 676727428, 676727844, 676727856, 676728748, 676728788, 676729408, 676729434, 676729770, 676729894, 676730196, 676730314,
676730728, 676731488, 676731490, 676731716, 676732136, 676732502, 676732604, 676733032, 676733216, 676733320, 676733342, 676733344, 676733620, 676733832, 676733986, 676733988, 676734026, 676734256, 676734326, 676734510, 676734930, 676735030, 676735120, 676735274, 676735318,
676735442, 676735812, 676735888, 676735936, 676735992, 676736280, 676736300, 676736688, 676736734, 676736836, 676737062, 676737072, 676737280, 676737444, 676737568, 676738134, 676738428, 676738510, 676738624, 676738632, 676738790, 676738974, 676738976, 676739026, 676739228,
676739548, 676739768, 676739772, 676739778, 676740132, 676740222, 676740342, 676740784, 676740938, 676741126, 676741258, 676741712, 676742368, 676742470, 676742608, 676742864, 676742870, 676743262, 676743858, 676744012, 676744014, 676744268, 676744302, 676744352, 676744662,
676744766, 676745126, 676745266, 676745448, 676745510, 676745512, 676745576, 676745714, 676745772, 676745842, 676746282, 676746308, 676746656, 676746758, 676746800, 676746962, 676747168, 676747770, 676747938, 676748086, 676748128, 676748296, 676748310, 676748608, 676748612,
676748814, 676748958, 676749158, 676749254, 676749266, 676749688, 676749862, 676749914, 676750012, 676750458, 676750658, 676750846, 676751154, 676751288, 676751424, 676751660, 676751920, 676752036, 676752130, 676752132, 676752142, 676752176, 676752318, 676752430, 676752632,
676752768, 676752774, 676753566, 676754088, 676754452, 676754460, 676754464, 676754890, 676755018, 676755422, 676755536, 676755804, 676755818, 676755906, 676755918, 676755926, 676756062, 676757062, 676757820, 676757832, 676758016, 676758246, 676758550, 676758602, 676758820,
676759160, 676759486, 676759728, 676759788, 676760384, 676760404, 676760444, 676760456, 676760472, 676760986, 676761150, 676761728, 676762578, 676762672, 676762712, 676762732, 676762934, 676763910, 676763930, 676763944, 676764216, 676764396, 676764436, 676764438, 676764446,
676765006, 676765178, 676765340, 676765550, 676765950, 676766076, 676766254, 676766300, 676766784, 676766884, 676767282, 676767290, 676767604, 676768128, 676768210, 676768304, 676768372, 676768676, 676768930, 676768998, 676769828, 676769910, 676769912, 676770416, 676770842,
676770844, 676770966, 676771728, 676771742, 676772036, 676772064, 676772772, 676773524, 676773560, 676774682, 676774858, 676775136, 676775830, 676776176, 676777214, 676777630, 676777976, 676778226, 676778382, 676778976, 676779240, 676779502, 676779962, 676780884, 676781126,
676781174, 676781648, 676781818, 676782904, 676782960, 676782964, 676782970, 676783106, 676783418, 676783674, 676783684, 676784266, 676784428, 676784642, 676784684, 676785450, 676785552, 676785816, 676785842, 676785914, 676785956, 676786022, 676786832, 676786838, 676786938,
676787010, 676787146, 676787264, 676787286, 676787730, 676787734, 676788230, 676788302, 676788366, 676788494, 676788732, 676788768, 676789460, 676789538, 676789822, 676789832, 676789888, 676789890, 676789942, 676790494, 676790524, 676790620, 676790764, 676791066, 676791252,
676791694, 676792006, 676792826, 676792868, 676792960, 676793918, 676793920, 676793934, 676794446
